Organism: Rattus norvegicus (translated from human by orthology)

Regulation collected from pathway and interaction resources:
1. [this gene product] acts on [this gene product] [BioGRID, Cellinker, HINT, HPRD; PMID 10349865, 10945991, 11133983, 16410359, 24603153, 33278019, 11850456]
2. Prkca activates (majority of sources) or inhibits [this gene product] [CA1, Cui2007, HPRD, NetworKIN, PhosphoPoint, PhosphoSite, SIGNOR, Wang, iPTMnet, phosphoELM; PMID 15305863, 10823959, 17570479]
3. Adora1 (Adenosine receptor A1) acts on [this gene product] [Cellinker, HPRD, SPIKE; PMID 11278325, 16713569]
4. A0A8I5ZYG5 acts on [this gene product] [CellTalkDB, Cellinker, EMBRACE, Fantom5, HPRD, Ramilowski2015, connectomeDB2020, iTALK; PMID 15745950]
5. Grk2 acts on [this gene product] [Cellinker, HPRD, PhosphoPoint; PMID 15870073]
6. Signalling regulators without a cited paper, each activates [this gene product]: Camk2a, Ccn1, Ppp3ca [KEGG]
7. Signalling regulators without a cited paper, each acts on [this gene product]: Prkcb, Prkcd, Prkce, Prkcg [HPRD, phosphoELM]
8. Signalling regulators without a cited paper, each inhibits [this gene product]: Sptbn2 [KEGG]; Trpc1 [Wang]
9. A0A0G2JSI8 regulates transcription of [this gene product] [HTRIdb; PMID 20610535]
10. Foxp3 regulates transcription of [this gene product] [HTRIdb; PMID 20554955]
11. Nr1i2 (Nuclear receptor subfamily 1 group I member 2) induces transcription of [this gene product] [HTRI, HTRIdb, DoRothEA confidence D; PMID 19129222]
12. Binding partners, no direction known: A0A8I6AIZ9 [HPRD, SPIKE; PMID 9886087, 16713569]; Dnm1 [CA1, Cui2007, Wang; PMID 12646135]; ENSRNOG00000066746 [HPRD, SPIKE; PMID 9886087, 16713569]; Homer2 [CA1, Cui2007, HPRD, Wang; PMID 9808458]; Mir100hgl [HPRD, SPIKE; PMID 9886087, 16713569]

Target: A6JP39
Identifier: A6JP39